Organism: Hordeum vulgare
Source: MapMan bin assignment (PLAZA 5.0)

Receptor protein (2):
Horvu_MOREX_4H01G019200, Horvu_MOREX_3H01G449700

Receptor protein (1):
Horvu_MOREX_3H01G120500

MapMan bin: Phytohormone action > salicylic acid > perception and signal transduction
Identifier: 11.8.2
Parent bin: Phytohormone action > salicylic acid
Child terms with annotated genes: Phytohormone action > salicylic acid > perception and signal transduction > receptor protein (NPR3/4) (2); Phytohormone action > salicylic acid > perception and signal transduction > receptor protein (NPR1) (1)
